Type IVB secretion/DNA transfer system in Erwinia amylovora ATCC 49946

Genome GCF_000027205.1 (Gammaproteobacteria); 4 of 7 orthologous groups present.

- DotC, Type IVB secretion/DNA transfer system protein DotC/TraI (COG6034): EAM_RS17540 (WP_013036408.1, 274 aa)
- DotD, Type IVB secretion/DNA transfer system protein DotD (COG6035): EAM_RS17535 (WP_013036407.1, 159 aa)
- DotG, Type IVB secretion/DNA transfer system protein DotG/IcmE, contains pentapeptide repeats (COG1357): EAM_RS01245 (WP_004154992.1, 199 aa)
- DotH, Type IVB secretion/DNA transfer system protein DotH/IcmK, contains pentapeptide repeats (COG6038): EAM_RS17575 (WP_013036414.1, 305 aa)
Not found in this genome: DotE (COG6036), DotF (COG6037), DotN (COG6039)
